Organism: Amniculicola lignicola CBS 123094. Proteins placed by automatic annotation (unreviewed entries).

Other members. Genes: P154DRAFT_475854 (A0A6A5VXV9), P154DRAFT_439777 (A0A6A5WAN3), P154DRAFT_289003 (A0A6A5WXR6)

Pathway: sphingolipid metabolism (lipid metabolism) in Amniculicola lignicola CBS 123094.
